Organism: Gossypium raimondii

Inferred computationally, by protein orthology, from the curated rice pathway; names of forms and residue numbers follow that pathway's proteins.

Steps in order:

1. Galactinol--sucrose galactosyltransferase
galactinol + Suc → myo-inositol + raffinose
Location: cytosol
Enzyme or catalyst: Homologues of raffinose synthase (LOC_OS01G07530.1), galactinol-sucrose galactosyltransferase activity (EC 2.4.1.82)
Where:
  galactinol = alpha-D-galactosyl-(1->3)-1D-myo-inositol
  Suc = sucrose
  Homologues of raffinose synthase (LOC_OS01G07530.1) = any of LOC105780472, LOC105798350
Leads to: step 2

2. stachyose synthase
galactinol + raffinose → myo-inositol + stachyose
Location: cytosol
Enzyme or catalyst: LOC105785354, hydrolase activity, hydrolyzing O-glycosyl compounds (EC 3.2.1)

Participating genes (3): LOC105780472, LOC105785354, LOC105798350

Name of the pathway: Stachyose biosynthesis
Plant Reactome R-GRA-1119417; GO: stachyose biosynthetic process (GO:0033532)

Parent pathway: Carbohydrate metabolism